Chorismate biosynthesis in Fusarium sarcochroum

Class: Metabolic intermediate biosynthesis. Proteins placed by automatic annotation (unreviewed entries).

Sub-pathway: chorismate from D-erythrose 4-phosphate and phosphoenolpyruvate
Step 1 of 7: 3-deoxy-7-phosphoheptulonate synthase (EC 2.5.1.54). Genes: FSARC_11966 (A0A8H4WY09)
  D-erythrose 4-phosphate + phosphoenolpyruvate + H2O = 7-phospho-2-dehydro-3-deoxy-D-arabino-heptonate + phosphate [RHEA:14717]
Step 6 of 7: 3-phosphoshikimate 1-carboxyvinyltransferase (EC 2.5.1.19); 3-dehydroquinate synthase (EC 4.2.3.4); 3-dehydroquinate dehydratase (EC 4.2.1.10); shikimate dehydrogenase (NADP(+)) (EC 1.1.1.25); shikimate kinase (EC 2.7.1.71). Genes: FSARC_685 (A0A8H4XFR9)
  3-phosphoshikimate + phosphoenolpyruvate = 5-O-(1-carboxyvinyl)-3-phosphoshikimate + phosphate [RHEA:21256]
  7-phospho-2-dehydro-3-deoxy-D-arabino-heptonate = 3-dehydroquinate + phosphate [RHEA:21968]
  3-dehydroquinate = 3-dehydroshikimate + H2O [RHEA:21096]
  shikimate + NADP(+) = 3-dehydroshikimate + NADPH + H(+) [RHEA:17737]
  shikimate + ATP = 3-phosphoshikimate + ADP + H(+) [RHEA:13121]

Not placed at a step:
Other members. Genes: FSARC_2323 (A0A8H4U6W4)
